Other types of O-glycan biosynthesis - Parus major (Great Tit)
KEGG pathway pmaj00514
Organism: Parus major (Great Tit) (Eukaryotes > Animals > Birds > Passeriformes)
The steps and any description are KEGG's general ones. This genome's genes are matched to them by orthology.
Class: Metabolism > Glycan biosynthesis and metabolism

O-linked glycosylation is the attachment of monosaccharides to the hydroxyl groups of amino acids, mostly serine and threonine, and is found in eukaryotes, archaea and bacteria. O-glycans exhibit diverse types of modifications where the innermost monosaccharide is N-acetylgalactosamine (map00512), mannose in mammals (map00515), and others (this map) including N-acetylglucosamine, fucose, glucose, galactose, mannose in yeast and arabinose in plants.

Reactions:
  UDP-alpha-D-galactose + Procollagen 5-hydroxy-L-lysine <=> UDP + 5-(D-Galactosyloxy)-L-lysine-procollagen (R03380, EC 2.4.1.50). Catalysed by collagen beta-1,O-galactosyltransferase: COLGALT2 (107207923).
  UDP-N-acetyl-D-galactosamine + [Protein]-L-serine <=> UDP + Tn antigen (R05907, EC 2.4.1.41). Catalysed by polypeptide N-acetylgalactosaminyltransferase: GALNT18 (107198698), GALNT15 (107199819), GALNT1 (107200117), GALNT12 (107200796), GALNT2 (107202191), GALNT14 (107202487), GALNT7 (107203113), GALNTL6 (107203114), GALNT4 (107204417), GALNT16 (107206279), GALNT5 (107207256), GALNT3 (107207524), GALNT10 (107210756), GALNT9 (107211838), GALNT17 (107212971), GALNT6 (107215673), GALNT11 (107216373).
  UDP-D-galactose + Tn antigen <=> UDP + Thomsen-Friedenreich antigen (R05908, EC 2.4.1.122). Catalysed by glycoprotein-N-acetylgalactosamine 3-beta-galactosyltransferase: 107199204, C1GALT1 (107200786); C1GALT1-specific chaperone 1: C1GALT1C1 (107203805).
  Dolichyl phosphate D-mannose + [Protein]-L-serine <=> Dolichyl phosphate + G13027 (R07620, EC 2.4.1.109). Catalysed by dolichyl-phosphate-mannose-protein mannosyltransferase: POMT2 (107205785), POMT1 (107211976).
  UDP-D-xylose + G13051 <=> UDP + G03532 (R09290, EC 2.4.2.42). Catalysed by UDP-D-xylose:beta-D-glucoside alpha-1,3-D-xylosyltransferase: GXYLT1 (107204860), GXYLT2 (107210489).
  GDP-L-fucose + [Protein]-L-serine <=> GDP + G13052 (R09295, EC 2.4.1.221). Catalysed by peptide-O-fucosyltransferase: POFUT2 (107207268), POFUT1 (107213290).
  UDP-N-acetyl-D-glucosamine + G13052 <=> UDP + G13053 (R09296, EC 2.4.1.222). Catalysed by fringe: MFNG (107205151), LFNG (107211349), RFNG (107212318).
  CMP-N-acetylneuraminate + G13054 <=> CMP + G05914 (R09297, EC 2.4.3.6). Catalysed by N-acetyllactosaminide alpha-2,3-sialyltransferase (sialyltransferase 6): ST3GAL3 (107208043).
  CMP-N-acetylneuraminate + G13054 <=> CMP + G10982 (R09298, EC 2.4.3.1). Catalysed by beta-galactoside alpha-2,6-sialyltransferase (sialyltransferase 1): ST6GAL1 (107208898); beta-galactoside alpha-2,6-sialyltransferase (sialyltransferase 2): ST6GAL2 (107211419).
  UDP-D-galactose + G13053 <=> UDP + G13054 (R09299, EC 2.4.1.-). Catalysed by beta-1,4-galactosyltransferase 1: B4GALT1 (107198186); beta-1,4-galactosyltransferase 2: B4GALT2 (107208264); beta-1,4-galactosyltransferase 3: 107206030.
  UDP-N-acetyl-D-glucosamine + [Protein]-L-serine <=> UDP + G12573 (R09304, EC 2.4.1.255). Catalysed by protein O-GlcNAc transferase: OGT (107203795); EGF domain-specific O-GlcNAc transferase: EOGT (107210283).
  UDP-D-glucose + [Protein]-L-serine <=> UDP + G13051 (R09315, EC 2.4.1.376). Catalysed by EGF-domain serine glucosyl/xylosyltransferase: POGLUT1 (107212428).
  UDP-D-glucose + G13052 <=> UDP + G10981 (R09316, EC 2.4.1.-). Catalysed by UDP-glucose:O-linked fucose beta-1,3-glucosyltransferase: B3GLCT (107210749).
  UDP-D-xylose + G03532 <=> UDP + G10913 (R12637, EC 2.4.2.62). Catalysed by xylosyl alpha-1,3-xylosyltransferase: XXYLT1 (107208582).
